Riboflavin biosynthesis in Edaphosphingomonas laterariae

Class: Cofactor biosynthesis. Proteins placed by automatic annotation (unreviewed entries).

Sub-pathway: 2-hydroxy-3-oxobutyl phosphate from D-ribulose 5-phosphate
Step 1 of 1: 3,4-dihydroxy-2-butanone-4-phosphate synthase (EC 4.1.99.12). Genes: ribB (SAMN06295912_10978, A0A239FKH2)
  D-ribulose 5-phosphate = (2S)-2-hydroxy-3-oxobutyl phosphate + formate + H(+) [RHEA:18457]

Sub-pathway: 5-amino-6-(D-ribitylamino)uracil from GTP
Step 1 of 4: GTP cyclohydrolase II (EC 3.5.4.25). Genes: ribA (SAMN06295912_14612, A0A239K6L6)
  GTP + 4 H2O = 2,5-diamino-6-hydroxy-4-(5-phosphoribosylamino)-pyrimidine + formate + 2 phosphate + 3 H(+) [RHEA:23704]
Step 2 of 4: diaminohydroxyphosphoribosylaminopyrimidine deaminase (EC 3.5.4.26); 5-amino-6-(5-phosphoribosylamino)uracil reductase (EC 1.1.1.193). Genes: SAMN06295912_10976 (A0A239FLB8)
  2,5-diamino-6-hydroxy-4-(5-phosphoribosylamino)-pyrimidine + H2O + H(+) = 5-amino-6-(5-phospho-D-ribosylamino)uracil + NH4(+) [RHEA:21868]
  5-amino-6-(5-phospho-D-ribitylamino)uracil + NADP(+) = 5-amino-6-(5-phospho-D-ribosylamino)uracil + NADPH + H(+) [RHEA:17845]

Sub-pathway: riboflavin from 2-hydroxy-3-oxobutyl phosphate and 5-amino-6-(D-ribitylamino)uracil
Step 1 of 2: 6,7-dimethyl-8-ribityllumazine synthase (EC 2.5.1.78). Genes: ribH (SAMN06295912_10979, A0A239FK31)
  (2S)-2-hydroxy-3-oxobutyl phosphate + 5-amino-6-(D-ribitylamino)uracil = 6,7-dimethyl-8-(1-D-ribityl)lumazine + phosphate + 2 H2O + H(+) [RHEA:26152]
